RNA processing > RNA modification > mRNA polyadenylation > Cleavage Factor II (CF-IIm) complex
Manihot esculenta, MapMan bin assignment (MapMan store resource 540)

Identifier: 16.2.2.5
Parent bin: RNA processing > RNA modification > mRNA polyadenylation
Child terms with annotated genes: RNA processing > RNA modification > mRNA polyadenylation > Cleavage Factor II (CF-IIm) complex > component Clp1 (1); RNA processing > RNA modification > mRNA polyadenylation > Cleavage Factor II (CF-IIm) complex > component Pcf11 (5)

RNA processing > RNA modification > mRNA polyadenylation > Cleavage Factor II (CF-IIm) complex > component Clp1 (1):
- LOC110605501 (protein CLP1 homolog)

RNA processing > RNA modification > mRNA polyadenylation > Cleavage Factor II (CF-IIm) complex > component Pcf11 (5):
LOC110605686, LOC110621360, manes.s041000, manes.s065100, manes.s065200
